Organism: Haloferula luteola. Proteins placed by automatic annotation (unreviewed entries).

Member: ribonucleoside-diphosphate reductase (EC 1.17.4.1). Genes: HNR46_003849 (A0A840VG60), HNR46_003850 (A0A840VIH4)
  a 2'-deoxyribonucleoside 5'-diphosphate + [thioredoxin]-disulfide + H2O = a ribonucleoside 5'-diphosphate + [thioredoxin]-dithiol [RHEA:23252]

Pathway: DNA replication (genetic information processing) in Haloferula luteola.
